# Phytohormone action > jasmonic acid > biosynthesis > acyl-CoA thioesterase (ACH)

Organism: Zea mays
Source: MapMan bin assignment (PLAZA 5.0)

Genes assigned to this bin (1):
- LOC100273486 (uncharacterized LOC100273486)

Identifier: 11.7.1.9
Parent bin: Phytohormone action > jasmonic acid > biosynthesis
